EMBL GEMs Cephaloticoccus primus CAG34: Glycine and Serine Metabolism
Organism: Cephaloticoccus primus CAG34
5 reactions and 6 genes.
The model file names no subsystems; reactions are grouped by the subsystem or pathway that their identifiers have in BiGG, VMH, KEGG or MetaCyc, so a group may be only a fragment of its pathway.

- L-Serine + 5,6,7,8-Tetrahydrofolate ⇌ Glycine + H2O + 5,10-Methylenetetrahydrofolate in the cytosol. Glycine hydroxymethyltransferase, reversible (EC 2.1.2.1), encoded by WP_068630591.1.
- Acetyl-CoA + Glycine ⇌ L-2-Amino-3-oxobutanoate + CoA in the cytosol. Glycine C-acetyltransferase (EC 2.3.1.37), encoded by WP_068629819.1.
- 3-Phospho-D-glycerate + NAD+ → 3-Phosphohydroxypyruvate + H+ + NADH in the cytosol. Phosphoglycerate dehydrogenase (EC 1.1.1.95), encoded by WP_068628539.1 or WP_068629944.1.
- 3-Phosphohydroxypyruvate + L-Glutamate → 2-Oxoglutarate + O-Phospho-L-serine in the cytosol. Phosphoserine transaminase (EC 2.6.1.52), encoded by WP_068630698.1.
- L-Serine → Ammonium + Pyruvate in the cytosol. L-serine deaminase (EC 4.3.1.19), encoded by WP_068630923.1.

Genes: WP_068630591.1, WP_068629819.1, WP_068628539.1, WP_068629944.1, WP_068630698.1, WP_068630923.1